Organism: Anthoceros agrestis
Source: MapMan bin assignment (PLAZA 5.0)

M3-class metalloprotease (3):
AagrBONN_evm.TU.Sc2ySwM_117.3512, AagrBONN_evm.TU.Sc2ySwM_228.3357, AagrBONN_evm.TU.Sc2ySwM_368.2332

M8-class metalloprotease (1):
AagrBONN_evm.TU.Sc2ySwM_228.1369

M10-class metalloprotease (1):
AagrBONN_evm.TU.Sc2ySwM_344.898

M16 families (2):
AagrBONN_evm.TU.Sc2ySwM_362.374, AagrBONN_evm.TU.Sc2ySwM_228.1876

M48 families (3):
AagrBONN_evm.TU.Sc2ySwM_117.2248, AagrBONN_evm.TU.Sc2ySwM_344.5530, AagrBONN_evm.TU.Sc2ySwM_117.1247

Aminopeptidase (14):
AagrBONN_evm.TU.Sc2ySwM_117.4120, AagrBONN_evm.TU.Sc2ySwM_362.2493, AagrBONN_evm.TU.Sc2ySwM_368.2518, AagrBONN_evm.TU.Sc2ySwM_368.1141, AagrBONN_evm.TU.Sc2ySwM_368.181, AagrBONN_evm.TU.Sc2ySwM_362.208, AagrBONN_evm.TU.Sc2ySwM_344.3293, AagrBONN_evm.TU.Sc2ySwM_344.3297, AagrBONN_evm.TU.Sc2ySwM_228.4755, AagrBONN_evm.TU.Sc2ySwM_344.1301, AagrBONN_evm.TU.Sc2ySwM_228.2960, AagrBONN_evm.TU.Sc2ySwM_362.217, AagrBONN_evm.TU.Sc2ySwM_228.712, AagrBONN_evm.TU.Sc2ySwM_228.711

Carboxypeptidase (4):
AagrBONN_evm.TU.Sc2ySwM_344.2095, AagrBONN_evm.TU.Sc2ySwM_344.3190, AagrBONN_evm.TU.Sc2ySwM_344.3754, AagrBONN_evm.TU.Sc2ySwM_362.2863

FtsH endopeptidase (5):
AagrBONN_evm.TU.Sc2ySwM_117.849 AagrBONN_evm.TU.Sc2ySwM_228.748 AagrBONN_evm.TU.Sc2ySwM_344.2319 AagrBONN_evm.TU.Sc2ySwM_344.2492 AagrBONN_evm.TU.Sc2ySwM_362.1082

MapMan bin: Protein homeostasis > proteolysis > metallopeptidase activities
Identifier: 19.4.5
Parent bin: Protein homeostasis > proteolysis
Child terms with annotated genes: Protein homeostasis > proteolysis > metallopeptidase activities > M3-class metalloprotease (3); Protein homeostasis > proteolysis > metallopeptidase activities > M8-class metalloprotease (Leishmanolysin) (1); Protein homeostasis > proteolysis > metallopeptidase activities > M10-class metalloprotease (Matrixin) (1); Protein homeostasis > proteolysis > metallopeptidase activities > M16 families (2); Protein homeostasis > proteolysis > metallopeptidase activities > M48 families (3); Protein homeostasis > proteolysis > metallopeptidase activities > aminopeptidase activities (14); Protein homeostasis > proteolysis > metallopeptidase activities > carboxypeptidase activities (4); Protein homeostasis > proteolysis > metallopeptidase activities > FtsH endopeptidase activities (5)
